Pathway: Caffeine metabolism - Cydia strobilella (spruce-seed moth)
KEGG pathway cstb00232
Organism: Cydia strobilella (spruce-seed moth) (Eukaryotes > Animals > Insects > Lepidoptera)
Projected from a reference pathway through KEGG orthologs, so not all of it need apply to this organism.
Class: Metabolism > Biosynthesis of other secondary metabolites

## Reactions
1-Methylxanthine => 1-Methyluric acid. 1-Methylxanthine + H2O + Oxygen <=> 1-Methyluric acid + Hydrogen peroxide (R07942, EC 1.17.3.2). Catalysed by xanthine dehydrogenase/oxidase: 134740519, 134740859, ry (134742303), Xdh2 (134742312), 134747620, 134747623, 134747624, 134747628, 134747917, 134747956, 134748011, 134752261, 134754026.
1,3,7-Trimethyluric acid => 3,6,8-Trimethylallantoin. 1,3,7-Trimethyluric acid + Oxygen + 2 H2O <=> 3,6,8-Trimethylallantoin + CO2 + Hydrogen peroxide (R07981, EC 1.7.3.3). Catalysed by urate oxidase: Uro (134741145).
1,7-Dimethylxanthine => 1,7-Dimethyluric acid. 1,7-Dimethylxanthine + Oxygen + H2O <=> 1,7-Dimethyluric acid + Hydrogen peroxide (R07977, EC 1.17.3.2). Catalysed by xanthine dehydrogenase/oxidase: 134740519, 134740859, ry, Xdh2, 134747620, 134747623, 134747624, 134747628, 134747917, 134747956, 134748011, 134752261, 134754026.
Theobromine => 3,7-Dimethyluric acid. Theobromine + H2O + Oxygen <=> 3,7-Dimethyluric acid + Hydrogen peroxide (R07978, EC 1.17.3.2). Catalysed by xanthine dehydrogenase/oxidase: 134740519, 134740859, ry, Xdh2, 134747620, 134747623, 134747624, 134747628, 134747917, 134747956, 134748011, 134752261, 134754026.
7-Methylxanthine => 7-Methyluric acid. 7-Methylxanthine + Oxygen + H2O <=> 7-Methyluric acid + Hydrogen peroxide (R07979, EC 1.17.3.2). Catalysed by xanthine dehydrogenase/oxidase: 134740519, 134740859, ry, Xdh2, 134747620, 134747623, 134747624, 134747628, 134747917, 134747956, 134748011, 134752261, 134754026.
